Hexose metabolism in Alkalibacterium subtropicum

Class: Carbohydrate metabolism. Proteins placed by automatic annotation (unreviewed entries).

Member: aldose 1-epimerase (EC 5.1.3.3). Genes: SAMN04488102_11048 (A0A1I1KDK9)
  alpha-D-glucose = beta-D-glucose [RHEA:10264]
